# Protein export - Acetoanaerobium noterae
KEGG pathway anot03060
Organism: Acetoanaerobium noterae (Prokaryotes > Bacteria > Clostridia > Acetoanaerobium)
The steps and any description are KEGG's general ones. This genome's genes are matched to them by orthology.
Only part of this genome's gene assignments is listed here.
Class: Genetic Information Processing > Folding, sorting and degradation

The protein export is the active transport of proteins from the cytoplasm to the exterior of the cell, or to the periplasmic compartment in Gram-negative bacteria. The sec dependent pathway is the general protein export system that transports newly synthesized proteins into or across the cell membrane. The translocation channel is formed from a conserved trimeric membrane protein complex, called the Sec61/SecY complex. The twin-arginine translocation (Tat) pathway is another protein transport system that transports folded proteins in bacteria, archaea, and chloroplasts. Many Tat systems comprise three functionally different membrane proteins, TatA, TatB, and TatC, but TatA and TatE seem to have overlapping functions, with TatA having by far the more important role.

## Genes
secF (ANDSL2_12790): preprotein translocase subunit SecF [K03074]
secG (ANDSL2_06380): preprotein translocase subunit SecG [K03075]
secY (ANDSL2_21220): preprotein translocase subunit SecY [K03076]
yajC (ANDSL2_12810): preprotein translocase subunit YajC [K03210]
